Pentose phosphate pathway in Halapricum salinum

Class: Carbohydrate degradation. Proteins placed by automatic annotation (unreviewed entries).

Sub-pathway: D-ribose 5-phosphate from D-ribulose 5-phosphate (non-oxidative stage)
Step 1 of 1: ribose-5-phosphate isomerase (EC 5.3.1.6). Genes: rpiA (DV733_09675, A0A4D6HBX2)
  aldehydo-D-ribose 5-phosphate = D-ribulose 5-phosphate [RHEA:14657]

Sub-pathway: D-ribulose 5-phosphate from D-glucose 6-phosphate (oxidative stage)
Step 1 of 3: glucose-6-phosphate dehydrogenase [NAD(P)(+)] (EC 1.1.1.363). Genes: DV733_11575 (A0A4D6HEW3)
  D-glucose 6-phosphate + NAD(+) = 6-phospho-D-glucono-1,5-lactone + NADH + H(+) [RHEA:38215]

Not placed at a step:
Member: phosphogluconate dehydrogenase (NAD(+)-dependent, decarboxylating) (EC 1.1.1.343). Genes: gnd (DV733_11965, A0A4D6HEC5)
  6-phospho-D-gluconate + NAD(+) = D-ribulose 5-phosphate + CO2 + NADH [RHEA:33023]
